Glycolysis in Paenibacillus cremeus

Class: Carbohydrate degradation. Proteins placed by automatic annotation (unreviewed entries).

Sub-pathway: D-glyceraldehyde 3-phosphate and glycerone phosphate from D-glucose
Step 2 of 4: glucose-6-phosphate isomerase (EC 5.3.1.9). Genes: pgi (FPZ49_12030, A0A559KCC0)
  alpha-D-glucose 6-phosphate = beta-D-fructose 6-phosphate [RHEA:11816]
Step 3 of 4: 6-phosphofructokinase (EC 2.7.1.11). Genes: pfkA (FPZ49_19400, A0A559K7Y0)
  beta-D-fructose 6-phosphate + ATP = beta-D-fructose 1,6-bisphosphate + ADP + H(+) [RHEA:16109]

Sub-pathway: D-glyceraldehyde 3-phosphate from glycerone phosphate
Step 1 of 1: triose-phosphate isomerase (EC 5.3.1.1). Genes: tpiA (FPZ49_09560, A0A559KDT7)
  D-glyceraldehyde 3-phosphate = dihydroxyacetone phosphate [RHEA:18585]

Sub-pathway: pyruvate from D-glyceraldehyde 3-phosphate
Step 2 of 5: phosphoglycerate kinase (EC 2.7.2.3). Genes: pgk (FPZ49_09565, A0A559KDT1)
  (2R)-3-phosphoglycerate + ATP = (2R)-3-phospho-glyceroyl phosphate + ADP [RHEA:14801]
Step 3 of 5: phosphoglycerate mutase (2,3-diphosphoglycerate-dependent) (EC 5.4.2.11); phosphoglycerate mutase (2,3-diphosphoglycerate-independent) (EC 5.4.2.12). Genes: gpmI (FPZ49_09555, A0A559KDV6)
  (2R)-2-phosphoglycerate = (2R)-3-phosphoglycerate [RHEA:15901]
Step 4 of 5: phosphopyruvate hydratase (EC 4.2.1.11). Genes: eno (FPZ49_09550, A0A559KDV7)
  (2R)-2-phosphoglycerate = phosphoenolpyruvate + H2O [RHEA:10164]
Step 5 of 5: pyruvate kinase (EC 2.7.1.40). Genes: pyk (FPZ49_24015, A0A559K5L7), pyk (FPZ49_09240, A0A559KDQ5)
  pyruvate + ATP = phosphoenolpyruvate + ADP + H(+) [RHEA:18157]

Not placed at a step:
Other members. Genes: FPZ49_03950 (A0A559KGY0)
